Clusters of the STRING functional association network
Organism: Besnoitia besnoiti

Serine/Threonine protein kinases, catalytic domain, and 14-3-3 domain: BESB_016060, BESB_022510, BESB_026580, BESB_030950, BESB_018220, BESB_012760, BESB_031310, BESB_025440, BESB_012980, BESB_061720, BESB_083060, BESB_046700, BESB_076670, BESB_056550, BESB_060980, BESB_058990, BESB_060070, BESB_044130, BESB_049030, BESB_046090, BESB_037140, BESB_038750, BESB_039480, BESB_007440
Serine/Threonine protein kinases, catalytic domain, and 14-3-3 domain: BESB_016060, BESB_022510, BESB_026580, BESB_030950, BESB_018220, BESB_012760, BESB_031310, BESB_025440, BESB_012980, BESB_061720, BESB_046700, BESB_076670, BESB_056550, BESB_060980, BESB_058990, BESB_060070, BESB_049030, BESB_046090, BESB_039480
Serine/Threonine protein kinases, catalytic domain, and 14-3-3 domain: BESB_016060, BESB_022510, BESB_026580, BESB_030950, BESB_018220, BESB_012760, BESB_031310, BESB_012980, BESB_046700, BESB_056550, BESB_058990, BESB_060070, BESB_039480
Mixed, incl. JNK (c-Jun kinases) phosphorylation and  activation mediated by activated human TAK1, and 14-3-3 domain: BESB_016060, BESB_022510, BESB_012760, BESB_031310, BESB_058990, BESB_060070
Mixed, incl. Doublecortin domain superfamily, and Recruitment and ATM-mediated phosphorylation of repair and signaling proteins at DNA double strand breaks: BESB_026580, BESB_030950, BESB_018220, BESB_012980, BESB_046700
Mixed, incl. PPM-type phosphatase-like domain, and Interleukin-1 signaling: BESB_032950, BESB_027740, BESB_017060, BESB_020160, BESB_025590, BESB_019450, BESB_030000, BESB_085080, BESB_085580, BESB_076160, BESB_023930, BESB_027180, BESB_073800, BESB_082430, BESB_027650, BESB_064790, BESB_012530, BESB_021870, BESB_020840, BESB_021780, BESB_020530, BESB_068380, BESB_016800, BESB_013620, BESB_066870, BESB_084620, BESB_082990, BESB_053460, BESB_079530, BESB_048870, BESB_067360, BESB_062480, BESB_063680, BESB_005190, BESB_055820, BESB_054170, BESB_036020, BESB_003660, BESB_009500, BESB_052210, BESB_053910, BESB_006960, BESB_010070, BESB_050180, BESB_011410, BESB_036090, BESB_036790, BESB_046540, BESB_046940, BESB_038690, BESB_036010, BESB_035280, BESB_003520, BESB_039450, BESB_001450, BESB_002510, BESB_009190
Mixed, incl. Protein phosphatase 2C family, and Interleukin-1 signaling: BESB_032950, BESB_027740, BESB_017060, BESB_020160, BESB_019450, BESB_085080, BESB_085580, BESB_076160, BESB_023930, BESB_027180, BESB_073800, BESB_082430, BESB_027650, BESB_064790, BESB_021870, BESB_020840, BESB_021780, BESB_068380, BESB_016800, BESB_013620, BESB_066870, BESB_084620, BESB_082990, BESB_053460, BESB_079530, BESB_048870, BESB_067360, BESB_062480, BESB_063680, BESB_005190, BESB_055820, BESB_054170, BESB_036020, BESB_003660, BESB_009500, BESB_052210, BESB_053910, BESB_006960, BESB_010070, BESB_050180, BESB_011410, BESB_036090, BESB_036790, BESB_046540, BESB_046940, BESB_038690, BESB_036010, BESB_035280, BESB_003520, BESB_001450, BESB_002510, BESB_009190
Mixed, incl. Protein phosphatase 2C family, and Post NMDA receptor activation events: BESB_027740, BESB_017060, BESB_019450, BESB_085080, BESB_076160, BESB_027180, BESB_082430, BESB_027650, BESB_021870, BESB_020840, BESB_016800, BESB_013620, BESB_084620, BESB_082990, BESB_048870, BESB_062480, BESB_063680, BESB_055820, BESB_054170, BESB_036020, BESB_052210, BESB_053910, BESB_010070, BESB_050180, BESB_011410, BESB_036790, BESB_046540, BESB_036010, BESB_035280, BESB_003520, BESB_009190
Mixed, incl. Manganese ion binding, and Post NMDA receptor activation events: BESB_027740, BESB_017060, BESB_019450, BESB_085080, BESB_076160, BESB_027180, BESB_082430, BESB_027650, BESB_021870, BESB_020840, BESB_016800, BESB_084620, BESB_082990, BESB_048870, BESB_063680, BESB_055820, BESB_054170, BESB_036020, BESB_052210, BESB_053910, BESB_010070, BESB_011410, BESB_046540, BESB_036010, BESB_035280, BESB_003520
Mixed, incl. Manganese ion binding, and Energy dependent regulation of mTOR by LKB1-AMPK: BESB_027740, BESB_017060, BESB_019450, BESB_085080, BESB_076160, BESB_027180, BESB_082430, BESB_021870, BESB_020840, BESB_016800, BESB_084620, BESB_082990, BESB_063680, BESB_055820, BESB_036020, BESB_052210, BESB_053910, BESB_011410, BESB_046540, BESB_036010, BESB_035280
Mixed, incl. Energy dependent regulation of mTOR by LKB1-AMPK, and Post NMDA receptor activation events: BESB_027740, BESB_017060, BESB_076160, BESB_021870, BESB_020840, BESB_016800, BESB_084620, BESB_082990, BESB_063680, BESB_055820, BESB_036020, BESB_052210, BESB_053910, BESB_046540, BESB_035280
Energy dependent regulation of mTOR by LKB1-AMPK, and Post NMDA receptor activation events: BESB_017060, BESB_063680, BESB_055820, BESB_052210, BESB_046540
Mixed, incl. Aggrephagy, and NADPH binding: BESB_076160, BESB_021870, BESB_082990, BESB_036020, BESB_053910, BESB_035280
Mixed, incl. Interleukin-1 signaling, and Pantothenate kinase activity: BESB_032950, BESB_085580, BESB_023930, BESB_073800, BESB_064790, BESB_021780, BESB_068380, BESB_066870, BESB_053460, BESB_079530, BESB_005190, BESB_003660, BESB_006960, BESB_036090, BESB_046940, BESB_038690, BESB_001450, BESB_002510
Mixed, incl. Axonemal dynein light chain, and Growth arrest-specific protein 8: BESB_032950, BESB_085580, BESB_023930, BESB_073800, BESB_068380, BESB_066870, BESB_079530, BESB_005190, BESB_003660, BESB_046940, BESB_038690, BESB_002510
Mixed, incl. Growth arrest-specific protein 8, and Dynein regulatory complex protein: BESB_085580, BESB_073800, BESB_068380, BESB_005190, BESB_003660, BESB_046940, BESB_038690
Mixed, incl. Apical membrane antigen 1, and Lipase maturation factor: BESB_083570, BESB_025850, BESB_078870, BESB_083720, BESB_040860, BESB_055810, BESB_048420, BESB_040890
Mixed, incl. Intraciliary transport particle, and GMC oxidoreductase: BESB_022100, BESB_030730, BESB_026530, BESB_022370, BESB_017230, BESB_012170, BESB_027660, BESB_077550, BESB_022230, BESB_032840, BESB_013360, BESB_042490, BESB_030660, BESB_029420, BESB_029370, BESB_074470, BESB_074910, BESB_017740, BESB_016510, BESB_012080, BESB_082800, BESB_017910, BESB_021710, BESB_014690, BESB_017200, BESB_075980, BESB_076780, BESB_014090, BESB_014400, BESB_015360, BESB_078770, BESB_055690, BESB_052060, BESB_077640, BESB_076770, BESB_061810, BESB_069390, BESB_035530, BESB_062780, BESB_068600, BESB_067430, BESB_001900, BESB_069500, BESB_046960, BESB_048860, BESB_038020, BESB_056510, BESB_046050, BESB_044120, BESB_004250, BESB_036650, BESB_034780, BESB_039710, BESB_039200, BESB_001890, BESB_003240, BESB_002310
Mixed, incl. Intraciliary transport particle, and GMC oxidoreductase: BESB_022100, BESB_030730, BESB_026530, BESB_022370, BESB_017230, BESB_012170, BESB_027660, BESB_077550, BESB_022230, BESB_013360, BESB_042490, BESB_030660, BESB_029420, BESB_029370, BESB_074910, BESB_017740, BESB_016510, BESB_082800, BESB_021710, BESB_014690, BESB_017200, BESB_075980, BESB_076780, BESB_014090, BESB_014400, BESB_015360, BESB_078770, BESB_055690, BESB_077640, BESB_076770, BESB_061810, BESB_069390, BESB_062780, BESB_068600, BESB_001900, BESB_069500, BESB_046960, BESB_048860, BESB_038020, BESB_056510, BESB_046050, BESB_044120, BESB_004250, BESB_036650, BESB_034780, BESB_039710, BESB_039200, BESB_001890, BESB_003240, BESB_002310
Mixed, incl. Intraciliary transport particle, and GMC oxidoreductase: BESB_022100, BESB_030730, BESB_022370, BESB_017230, BESB_012170, BESB_077550, BESB_022230, BESB_013360, BESB_042490, BESB_030660, BESB_029420, BESB_029370, BESB_074910, BESB_017740, BESB_016510, BESB_082800, BESB_021710, BESB_017200, BESB_075980, BESB_076780, BESB_014090, BESB_014400, BESB_015360, BESB_078770, BESB_055690, BESB_077640, BESB_076770, BESB_069390, BESB_069500, BESB_046960, BESB_048860, BESB_056510, BESB_046050, BESB_044120, BESB_004250, BESB_036650, BESB_034780, BESB_039200, BESB_002310
Mixed, incl. Intraciliary transport particle B, and GMC oxidoreductase: BESB_030730, BESB_022370, BESB_017230, BESB_012170, BESB_022230, BESB_013360, BESB_030660, BESB_029370, BESB_074910, BESB_017740, BESB_082800, BESB_021710, BESB_017200, BESB_075980, BESB_076780, BESB_014400, BESB_015360, BESB_055690, BESB_077640, BESB_076770, BESB_069390, BESB_069500, BESB_046960, BESB_048860, BESB_004250, BESB_036650, BESB_002310
Intraciliary transport particle B, and GMC oxidoreductase: BESB_030730, BESB_017230, BESB_012170, BESB_022230, BESB_013360, BESB_030660, BESB_029370, BESB_074910, BESB_017740, BESB_021710, BESB_017200, BESB_075980, BESB_076780, BESB_014400, BESB_015360, BESB_055690, BESB_077640, BESB_069390, BESB_069500, BESB_048860, BESB_004250, BESB_036650
Intraciliary transport particle B, and GMC oxidoreductase: BESB_017230, BESB_012170, BESB_022230, BESB_013360, BESB_030660, BESB_029370, BESB_074910, BESB_017740, BESB_021710, BESB_017200, BESB_075980, BESB_076780, BESB_014400, BESB_077640, BESB_069390, BESB_069500, BESB_004250
Intraciliary transport particle B, and ANK repeat: BESB_017230, BESB_012170, BESB_022230, BESB_013360, BESB_017740, BESB_021710, BESB_017200, BESB_075980, BESB_076780, BESB_077640, BESB_069390, BESB_069500
Intraciliary transport particle B: BESB_017230, BESB_022230, BESB_013360, BESB_021710, BESB_075980, BESB_076780, BESB_077640
Intraciliary retrograde transport: BESB_077550, BESB_016510, BESB_014090, BESB_034780, BESB_039200
Mixed, incl. Kelch, and Long-chain fatty acid transport: BESB_026530, BESB_027660, BESB_014690, BESB_061810, BESB_062780, BESB_068600, BESB_001900, BESB_038020, BESB_001890, BESB_003240
Mixed, incl. Long-chain fatty acid transport, and Microfilament motor activity: BESB_026530, BESB_014690, BESB_061810, BESB_068600, BESB_003240
Protein kinase CK2 complex, and Kinesin motor domain, conserved site: BESB_032840, BESB_074470, BESB_012080, BESB_052060, BESB_067430
Dynein complex, and Tubulin/FtsZ-like, C-terminal domain: BESB_028040, BESB_019360, BESB_027490, BESB_012900, BESB_015410, BESB_082380, BESB_078340, BESB_018320, BESB_084940, BESB_076860, BESB_028380, BESB_025910, BESB_023550, BESB_018310, BESB_062750, BESB_013720, BESB_084410, BESB_055160, BESB_078490, BESB_071380, BESB_080330, BESB_074790, BESB_066060, BESB_067260, BESB_037070, BESB_059200, BESB_003790, BESB_039970, BESB_044280, BESB_005600, BESB_045480, BESB_007270, BESB_055230, BESB_056910, BESB_049820, BESB_009760, BESB_001230, BESB_038680, BESB_006220, BESB_038800, BESB_004070, BESB_001750, BESB_004870, BESB_009930, BESB_010430, BESB_007280, BESB_005640
Dynein complex, and Dynactin complex: BESB_028040, BESB_019360, BESB_027490, BESB_012900, BESB_015410, BESB_082380, BESB_018320, BESB_084940, BESB_076860, BESB_023550, BESB_018310, BESB_062750, BESB_013720, BESB_084410, BESB_078490, BESB_080330, BESB_074790, BESB_066060, BESB_067260, BESB_037070, BESB_003790, BESB_039970, BESB_044280, BESB_005600, BESB_045480, BESB_007270, BESB_055230, BESB_009760, BESB_001230, BESB_038680, BESB_006220, BESB_038800, BESB_004070, BESB_001750, BESB_004870, BESB_010430, BESB_007280, BESB_005640
Dynein complex: BESB_019360, BESB_027490, BESB_012900, BESB_015410, BESB_082380, BESB_018320, BESB_084940, BESB_023550, BESB_018310, BESB_062750, BESB_013720, BESB_067260, BESB_003790, BESB_045480, BESB_055230, BESB_001230, BESB_038680, BESB_004070, BESB_001750, BESB_005640
Dynein complex: BESB_019360, BESB_027490, BESB_012900, BESB_082380, BESB_018320, BESB_084940, BESB_023550, BESB_018310, BESB_062750, BESB_013720, BESB_045480, BESB_038680, BESB_001750, BESB_005640
Cytoplasmic dynein complex, and Dynein light chain binding: BESB_027490, BESB_023550, BESB_062750, BESB_038680, BESB_001750
Cytoplasmic dynein complex, and Dynein light chain binding: BESB_019360, BESB_012900, BESB_082380, BESB_013720, BESB_005640
Mixed, incl. Dynactin complex, and Actin: BESB_076860, BESB_078490, BESB_074790, BESB_066060, BESB_039970, BESB_044280, BESB_005600, BESB_006220, BESB_038800, BESB_004870
Dynactin complex, and Actin capping: BESB_078490, BESB_074790, BESB_039970, BESB_006220, BESB_038800
Tubulin/FtsZ-like, C-terminal domain, and Microtubule plus-end binding: BESB_078340, BESB_028380, BESB_025910, BESB_055160, BESB_059200, BESB_056910, BESB_049820, BESB_009930
Kinesin motor domain, and Kinetochore: BESB_080540, BESB_025290, BESB_070510, BESB_062950, BESB_013550, BESB_085320, BESB_064520, BESB_050400, BESB_067240, BESB_045060, BESB_037730, BESB_053330, BESB_056530, BESB_048280, BESB_007360, BESB_004520
Kinetochore, and Kinesin motor domain: BESB_070510, BESB_062950, BESB_013550, BESB_085320, BESB_050400, BESB_067240, BESB_045060, BESB_037730, BESB_053330, BESB_007360
